Pathway: Base excision repair - Halobacillus halophilus
KEGG pathway hhd03410
Organism: Halobacillus halophilus (Prokaryotes > Bacteria > Bacilli > Halobacillus)
Genes are placed on KEGG's reference pathway by orthology. The organism may not use every step.
Class: Genetic Information Processing > Replication and repair

Base excision repair (BER) is the predominant DNA damage repair pathway for the processing of small base lesions, derived from oxidation and alkylation damages. BER is normally defined as DNA repair initiated by lesion-specific DNA glycosylases and completed by either of the two sub-pathways: short-patch BER where only one nucleotide is replaced and long-patch BER where 2-13 nucleotides are replaced. Each sub-pathway of BER relies on the formation of protein complexes that assemble at the site of the DNA lesion and facilitate repair in a coordinated fashion. This process of complex formation appears to provide an increase in specificity and efficiency to the BER pathway, thereby facilitating the maintenance of genome integrity by preventing the accumulation of highly toxic repair intermediates.

Genes
nth (HBHAL_3248): endonuclease III [K10773; EC 3.2.2.-, 4.2.99.18]
ung (HBHAL_3212): uracil-DNA glycosylase [K03648; EC 3.2.2.27]
yfhQ (HBHAL_2053): A/G-specific adenine glycosylase [K03575; EC 3.2.2.31]
yxlJ (HBHAL_2987): DNA-3-methyladenine glycosylase YxlJ [K03652; EC 3.2.2.21]
mutM (HBHAL_3752): formamidopyrimidine-DNA glycosylase [K10563; EC 3.2.2.23, 4.2.99.18]
nei (HBHAL_5164): endonuclease VIII [K05522; EC 3.2.2.-, 4.2.99.18]
yfjP (HBHAL_1868): DNA-3-methyladenine glycosylase YfjP [K01247; EC 3.2.2.21]
HBHAL_1317: uracil-DNA glycosylase family protein [K21929; EC 3.2.2.27]
nfo (HBHAL_3541): endonuclease IV [K01151; EC 3.1.21.2]
polA (HBHAL_3753): DNA polymerase I [K02335; EC 2.7.7.7]
recJ (HBHAL_3633): single-stranded-DNA-specific exonuclease RecJ [K07462; EC 3.1.-.-]
ligA (HBHAL_1609): NAD-dependent DNA ligase LigA [K01972; EC 6.5.1.2]
